MapMan bin: Protein homeostasis > ubiquitin-proteasome system > membrane-associated protein degradation > chloroplast-associated protein degradation (CHLORAD) > protein retrotranslocase (SP2)
Species: Chenopodium quinoa
Database: MapMan bin assignment (MapMan store resource 546)
Identifier: 19.2.4.3.2
Parent bin: Protein homeostasis > ubiquitin-proteasome system > membrane-associated protein degradation > chloroplast-associated protein degradation (CHLORAD)

Genes assigned to this bin (1):
- aur62001564-ra
